A KEGG organism pathway
Organism: Bathycoccus prasinos (Eukaryotes > Plants > Green algae > Mamiellophyceae)
The steps and any description are KEGG's general ones. This genome's genes are matched to them by orthology.

[Reaction sequence 1]
1) Pyruvate + Thiamin diphosphate => 2-(alpha-Hydroxyethyl)thiamine diphosphate. Pyruvate + Thiamin diphosphate <=> 2-(alpha-Hydroxyethyl)thiamine diphosphate + CO2 (R00014, EC 1.2.4.1). Catalysed by pyruvate dehydrogenase E1 component subunit alpha: Bathy15g01630; pyruvate dehydrogenase E1 component subunit beta: Bathy05g02810.
2) 2-(alpha-Hydroxyethyl)thiamine diphosphate + Enzyme N6-(lipoyl)lysine <=> [Dihydrolipoyllysine-residue acetyltransferase] S-acetyldihydrolipoyllysine + Thiamin diphosphate (R03270, EC 1.2.4.1). Catalysed by pyruvate dehydrogenase E1 component subunit alpha: Bathy15g01630; pyruvate dehydrogenase E1 component subunit beta: Bathy05g02810.
3) [Dihydrolipoyllysine-residue acetyltransferase] S-acetyldihydrolipoyllysine <=> Acetyl-CoA + Enzyme N6-(dihydrolipoyl)lysine. Acetyl-CoA + Enzyme N6-(dihydrolipoyl)lysine <=> CoA + [Dihydrolipoyllysine-residue acetyltransferase] S-acetyldihydrolipoyllysine (R02569, EC 2.3.1.12). Catalysed by pyruvate dehydrogenase E2 component (dihydrolipoyllysine-residue acetyltransferase): Bathy03g03690, Bathy06g02040.
  Alternative to steps 1-3: Pyruvate => Acetyl-CoA. Pyruvate + CoA + NAD+ <=> Acetyl-CoA + CO2 + NADH + H+ (R00209, EC 1.2.1.104). Catalysed by pyruvate dehydrogenase E1 component subunit alpha: Bathy15g01630; pyruvate dehydrogenase E1 component subunit beta: Bathy05g02810; dihydrolipoyl dehydrogenase: Bathy08g04450, Bathy13g00630; pyruvate dehydrogenase E2 component (dihydrolipoyllysine-residue acetyltransferase): Bathy03g03690, Bathy06g02040.
4) Enzyme N6-(dihydrolipoyl)lysine <=> Enzyme N6-(lipoyl)lysine. Enzyme N6-(dihydrolipoyl)lysine + NAD+ <=> Enzyme N6-(lipoyl)lysine + NADH + H+ (R07618, EC 1.8.1.4). Catalysed by dihydrolipoyl dehydrogenase: Bathy08g04450, Bathy13g00630.

[Reaction sequence 2 (genes listed for only part of it)]
1) Acetyl-CoA + Oxaloacetate <=> Citrate. Citrate + CoA <=> Acetyl-CoA + H2O + Oxaloacetate (R00351, EC 2.3.3.1). Catalysed by citrate synthase: Bathy06g01110, Bathy06g03400.
2) Citrate <=> Isocitrate. Reaction R01325 then R01900 or R01324. No gene is listed for this step.
3) Isocitrate => 2-Oxoglutarate. Reaction R01899 then R00268 or R00267 or R00709. No gene is listed for this step.
4) 2-Oxoglutarate + Enzyme N6-(lipoyl)lysine => [Dihydrolipoyllysine-residue succinyltransferase] S-succinyldihydrolipoyllysine. 2-Oxoglutarate + Thiamin diphosphate <=> 3-Carboxy-1-hydroxypropyl-ThPP + CO2 (R00621, EC 1.2.4.2). Catalysed by 2-oxoglutarate dehydrogenase E1 component: Bathy07g04880, Bathy09g02280. Then: 3-Carboxy-1-hydroxypropyl-ThPP + Enzyme N6-(lipoyl)lysine <=> [Dihydrolipoyllysine-residue succinyltransferase] S-succinyldihydrolipoyllysine + Thiamin diphosphate (R03316, EC 1.2.4.2). Catalysed by 2-oxoglutarate dehydrogenase E1 component: Bathy07g04880, Bathy09g02280. Alternatively: 2-Oxoglutarate + Enzyme N6-(lipoyl)lysine <=> [Dihydrolipoyllysine-residue succinyltransferase] S-succinyldihydrolipoyllysine + CO2 (R01700, EC 1.2.4.2). Catalysed by 2-oxoglutarate dehydrogenase E1 component: Bathy07g04880, Bathy09g02280.
5) [Dihydrolipoyllysine-residue succinyltransferase] S-succinyldihydrolipoyllysine <=> Succinyl-CoA + Enzyme N6-(dihydrolipoyl)lysine. Succinyl-CoA + Enzyme N6-(dihydrolipoyl)lysine <=> CoA + [Dihydrolipoyllysine-residue succinyltransferase] S-succinyldihydrolipoyllysine (R02570, EC 2.3.1.61). Catalysed by 2-oxoglutarate dehydrogenase E2 component (dihydrolipoamide succinyltransferase): Bathy14g01310.
6) Enzyme N6-(dihydrolipoyl)lysine <=> Enzyme N6-(lipoyl)lysine. Reaction R07618 (Bathy08g04450, Bathy13g00630), as in step 4 of reaction sequence 1.
7) Succinyl-CoA <=> Succinate. GTP + Succinate + CoA <=> GDP + Orthophosphate + Succinyl-CoA (R00432, EC 6.2.1.4). Catalysed by succinyl-CoA synthetase alpha subunit: Bathy07g00220; succinyl-CoA synthetase beta subunit: Bathy08g04020. Alternatively: ITP + Succinate + CoA <=> IDP + Orthophosphate + Succinyl-CoA (R00727, EC 6.2.1.4). Catalysed by succinyl-CoA synthetase alpha subunit: Bathy07g00220; succinyl-CoA synthetase beta subunit: Bathy08g04020.
8) Succinate <=> Fumarate. Quinone + Succinate <=> Hydroquinone + Fumarate (R02164, EC 1.3.5.1). Catalysed by succinate dehydrogenase (ubiquinone) flavoprotein subunit: Bathy04g04740; succinate dehydrogenase (ubiquinone) iron-sulfur subunit: Bathy02g02470; succinate dehydrogenase (ubiquinone) cytochrome b560 subunit: Bathy12g02970.
9) Fumarate <=> (S)-Malate. (S)-Malate <=> Fumarate + H2O (R01082, EC 4.2.1.2). Catalysed by fumarate hydratase, class I: Bathy03g01420; fumarate hydratase, class II: Bathy11g01320.
10) (S)-Malate <=> Oxaloacetate. (S)-Malate + NAD+ <=> Oxaloacetate + NADH + H+ (R00342, EC 1.1.1.37). Catalysed by malate dehydrogenase: Bathy04g00120, Bathy05g00220, Bathy05g02380, Bathy14g00190.

[Further reactions]
  Pyruvate => Oxaloacetate. ATP + Pyruvate + HCO3- <=> ADP + Orthophosphate + Oxaloacetate (R00344, EC 6.4.1.1). Catalysed by pyruvate carboxylase: Bathy04g00980.

This pathway is Citrate cycle (TCA cycle) - Bathycoccus prasinos.
KEGG pathway bpg00020
Class: Metabolism > Carbohydrate metabolism

[Modules complete in this genome]
  Pyruvate oxidation, pyruvate => acetyl-CoA (M00307)
